Pathway: Histidine metabolism - Myxococcus fulvus
KEGG pathway mfb00340
Organism: Myxococcus fulvus (Prokaryotes > Bacteria > Myxococcota > Myxococcus)
The steps and any description are KEGG's general ones. This genome's genes are matched to them by orthology.
Class: Metabolism > Amino acid metabolism

Histidine biosynthesis, PRPP => histidine (module M00026, complete in this genome)
1) 5-Phospho-alpha-D-ribose 1-diphosphate <=> 1-(5-Phospho-D-ribosyl)-ATP. 1-(5-Phospho-D-ribosyl)-ATP + Diphosphate <=> ATP + 5-Phospho-alpha-D-ribose 1-diphosphate (R01071, EC 2.4.2.17). Catalysed by ATP phosphoribosyltransferase: MFUL124B02_26050.
2) 1-(5-Phospho-D-ribosyl)-ATP => Phosphoribosyl-AMP. 1-(5-Phospho-D-ribosyl)-ATP + H2O <=> Phosphoribosyl-AMP + Diphosphate (R04035, EC 3.6.1.31). Catalysed by phosphoribosyl-AMP cyclohydrolase / phosphoribosyl-ATP pyrophosphohydrolase: MFUL124B02_26010.
3) Phosphoribosyl-AMP => 5-(5-Phospho-D-ribosylaminoformimino)-1-(5-phosphoribosyl)-imidazole-4-carboxamide. Phosphoribosyl-AMP + H2O <=> 5-(5-Phospho-D-ribosylaminoformimino)-1-(5-phosphoribosyl)-imidazole-4-carboxamide (R04037, EC 3.5.4.19). Catalysed by phosphoribosyl-AMP cyclohydrolase / phosphoribosyl-ATP pyrophosphohydrolase: MFUL124B02_26010.
4) 5-(5-Phospho-D-ribosylaminoformimino)-1-(5-phosphoribosyl)-imidazole-4-carboxamide <=> N-(5'-Phospho-D-1'-ribulosylformimino)-5-amino-1-(5''-phospho-D-ribosyl)-4-imidazolecarboxamide (R04640, EC 5.3.1.16). Catalysed by phosphoribosyl isomerase A: MFUL124B02_26030.
5) N-(5'-Phospho-D-1'-ribulosylformimino)-5-amino-1-(5''-phospho-D-ribosyl)-4-imidazolecarboxamide => D-erythro-1-(Imidazol-4-yl)glycerol 3-phosphate. N-(5'-Phospho-D-1'-ribulosylformimino)-5-amino-1-(5''-phospho-D-ribosyl)-4-imidazolecarboxamide + L-Glutamine <=> D-erythro-1-(Imidazol-4-yl)glycerol 3-phosphate + 1-(5'-Phosphoribosyl)-5-amino-4-imidazolecarboxamide + L-Glutamate (R04558, EC 4.3.2.10). Catalysed by imidazole glycerol-phosphate synthase subunit HisF: MFUL124B02_26020; imidazole glycerol-phosphate synthase subunit HisH: MFUL124B02_26035.
6) D-erythro-1-(Imidazol-4-yl)glycerol 3-phosphate => 3-(Imidazol-4-yl)-2-oxopropyl phosphate. D-erythro-1-(Imidazol-4-yl)glycerol 3-phosphate <=> 3-(Imidazol-4-yl)-2-oxopropyl phosphate + H2O (R03457, EC 4.2.1.19). Catalysed by imidazoleglycerol-phosphate dehydratase: MFUL124B02_26025.
7) 3-(Imidazol-4-yl)-2-oxopropyl phosphate <=> L-Histidinol phosphate. L-Histidinol phosphate + 2-Oxoglutarate <=> 3-(Imidazol-4-yl)-2-oxopropyl phosphate + L-Glutamate (R03243, EC 2.6.1.9). Catalysed by histidinol-phosphate aminotransferase: MFUL124B02_20885, MFUL124B02_21335, MFUL124B02_26040, MFUL124B02_10170.
8) L-Histidinol phosphate => L-Histidinol. L-Histidinol phosphate + H2O <=> L-Histidinol + Orthophosphate (R03013, EC 3.1.3.15). Catalysed by histidinol-phosphatase: MFUL124B02_26015.
9) L-Histidinol => L-Histidinal. L-Histidinol + NAD+ <=> L-Histidinal + NADH + H+ (R03012, EC 1.1.1.23). Catalysed by histidinol dehydrogenase: MFUL124B02_26045.
10) L-Histidinal => L-Histidine. L-Histidinal + H2O + NAD+ <=> L-Histidine + NADH + H+ (R01163, EC 1.1.1.23). Catalysed by histidinol dehydrogenase: MFUL124B02_26045.

Histidine degradation, histidine => N-formiminoglutamate => glutamate (module M00045, partly present)
1) L-Histidine => Urocanate. L-Histidine <=> Urocanate + Ammonia (R01168, EC 4.3.1.3). Catalysed by histidine ammonia-lyase: MFUL124B02_24300, MFUL124B02_17835.
2) Urocanate => 4-Imidazolone-5-propanoate. 4-Imidazolone-5-propanoate <=> Urocanate + H2O (R02914, EC 4.2.1.49). Catalysed by urocanate hydratase: MFUL124B02_26560.
3) 4-Imidazolone-5-propanoate => N-Formimino-L-glutamate. 4-Imidazolone-5-propanoate + H2O <=> N-Formimino-L-glutamate (R02288, EC 3.5.2.7). Catalysed by imidazolonepropionase: MFUL124B02_26570.
4) N-Formimino-L-glutamate => N-Formyl-L-glutamate. N-Formimino-L-glutamate + H2O <=> N-Formyl-L-glutamate + Ammonia (R02286, EC 3.5.3.13). Catalysed by formimidoylglutamate deiminase: MFUL124B02_05975.
5) N-Formyl-L-glutamate => L-Glutamate. Reaction R00525. No gene is listed for this step.

Further reactions
  L-Histidine => Hercynine. L-Histidine + 3 S-Adenosyl-L-methionine + H+ <=> Hercynine + 3 S-Adenosyl-L-homocysteine (R01169, EC 2.1.1.44). Catalysed by L-histidine Nalpha-methyltransferase: MFUL124B02_43145.
  gamma-L-Glutamyl-L-cysteine + Hercynine => gamma-L-Glutamyl-S-(hercyn-2-yl)-L-cysteine S-oxide. Hercynine + gamma-L-Glutamyl-L-cysteine + Oxygen <=> gamma-L-Glutamyl-S-(hercyn-2-yl)-L-cysteine S-oxide + H2O (R11013, EC 1.14.99.50). Catalysed by gamma-glutamyl hercynylcysteine S-oxide synthase: MFUL124B02_43140.
  Imidazole-4-acetaldehyde => Imidazole-4-acetate. Imidazole-4-acetaldehyde + NAD+ + H2O <=> Imidazole-4-acetate + NADH + H+ (R04065, EC 1.2.1.3). Catalysed by aldehyde dehydrogenase (NAD+): MFUL124B02_27380, MFUL124B02_32810, MFUL124B02_02335, MFUL124B02_03570, MFUL124B02_03575.
  N-Methylhistamine => Methylimidazole acetaldehyde. N-Methylhistamine + H2O + Oxygen <=> Methylimidazole acetaldehyde + Ammonia + Hydrogen peroxide (R04674, EC 1.4.3.4). Catalysed by monoamine oxidase: MFUL124B02_32255.

Compounds on the reference map, across all species
L-Glutamate; 2-Oxoglutarate; L-Aspartate; 5-Phospho-alpha-D-ribose 1-diphosphate; L-Histidine; Carnosine; Histamine; N-Formimino-L-glutamate; Urocanate; L-Histidinol; N-Formyl-L-aspartate; N-Formyl-L-glutamate; L-Histidinol phosphate; N(pi)-Methyl-L-histidine; beta-Alanyl-N(pi)-methyl-L-histidine; 3-(Imidazol-4-yl)-2-oxopropyl phosphate; L-Histidinal; 1-(5-Phospho-D-ribosyl)-ATP; Phosphoribosyl-AMP; Imidazole-4-acetate; Imidazol-5-yl-pyruvate; N-Formimino-L-aspartate; 4-Imidazolone-5-propanoate; 1-(5-Phosphoribosyl)imidazole-4-acetate; D-erythro-1-(Imidazol-4-yl)glycerol 3-phosphate; 1-(5'-Phosphoribosyl)-5-amino-4-imidazolecarboxamide; 5-(5-Phospho-D-ribosylaminoformimino)-1-(5-phosphoribosyl)-imidazole-4-carboxamide; N-(5'-Phospho-D-1'-ribulosylformimino)-5-amino-1-(5''-phospho-D-ribosyl)-4-imidazolecarboxamide; N-Methylhistamine; Imidazole-4-acetaldehyde; (1-Ribosylimidazole)-4-acetate; 4-Imidazolone-5-acetate; 4-(beta-Acetylaminoethyl)imidazole; Hydantoin-5-propionate; Imidazole lactate; Ergothioneine; Thiourocanic acid; 4-Oxoglutaramate; Hercynine; Methylimidazole acetaldehyde; Methylimidazoleacetic acid; N-Carbamyl-L-glutamate; Isoglutamine; Formylisoglutamine; Dihydrourocanate; S-(Hercyn-2-yl)-L-cysteine S-oxide; gamma-L-Glutamyl-S-(hercyn-2-yl)-L-cysteine S-oxide

Modules complete in this genome
  Histidine biosynthesis, PRPP => histidine (M00026)

Related pathways
  Pentose phosphate pathway; Purine metabolism; Alanine, aspartate and glutamate metabolism
